Pathway: Cysteine and methionine metabolism - Halomonas alkalicola
KEGG pathway halw00270
Organism: Halomonas alkalicola (Prokaryotes > Bacteria > other Gammaproteobacteria > Halomonas)
Derived from the reference map by orthology, which does not show that the pathway is active here.
Class: Metabolism > Amino acid metabolism

Cysteine and methionine are sulfur-containing amino acids. Cysteine is synthesized from serine through different pathways in different organism groups. In bacteria and plants, cysteine is converted from serine (via acetylserine) by transfer of hydrogen sulfide. In animals, methionine-derived homocysteine is used as sulfur source and its condensation product with serine (cystathionine) is converted to cysteine. Cysteine is metabolized to pyruvate in multiple routes. Methionine is an essential amino acid, which animals cannot synthesize. In bacteria and plants, methionine is synthesized from aspartate. S-Adenosylmethionine (SAM), synthesized from methionine and ATP, is a methyl group donor in many important transfer reactions including DNA methylation for regulation of gene expression. SAM may also be used to regenerate methionine in the methionine salvage pathway.

Methionine biosynthesis, aspartate => homoserine => methionine (module M00017, partly present):
1) L-Aspartate => 4-Phospho-L-aspartate. ATP + L-Aspartate <=> ADP + 4-Phospho-L-aspartate (R00480, EC 2.7.2.4). Catalysed by aspartate kinase: B6N23_09285, B6N23_12525.
2) 4-Phospho-L-aspartate => L-Aspartate 4-semialdehyde. L-Aspartate 4-semialdehyde + Orthophosphate + NADP+ <=> 4-Phospho-L-aspartate + NADPH + H+ (R02291, EC 1.2.1.11). Catalysed by aspartate-semialdehyde dehydrogenase: asd (B6N23_16730).
3) L-Aspartate 4-semialdehyde <=> L-Homoserine. L-Homoserine + NAD+ <=> L-Aspartate 4-semialdehyde + NADH + H+ (R01773, EC 1.1.1.3). Catalysed by homoserine dehydrogenase: B6N23_07910. Alternatively: L-Homoserine + NADP+ <=> L-Aspartate 4-semialdehyde + NADPH + H+ (R01775, EC 1.1.1.3). Catalysed by homoserine dehydrogenase: B6N23_07910.
4) L-Homoserine <=> O-Succinyl-L-homoserine. Succinyl-CoA + L-Homoserine <=> CoA + O-Succinyl-L-homoserine (R01777, EC 2.3.1.46). Catalysed by homoserine O-acetyltransferase/O-succinyltransferase: B6N23_07730, B6N23_09025.
5) O-Succinyl-L-homoserine => L-Cystathionine. Reaction R03260. No gene is listed for this step.
6) From the product of step 3: L-Homoserine => O-Phospho-L-homoserine. Reaction R01771. No gene is listed for this step.
7) O-Phospho-L-homoserine => L-Cystathionine. Reaction R13363. No gene is listed for this step.
8) L-Cystathionine => L-Homocysteine. L-Cystathionine + H2O <=> L-Homocysteine + Ammonia + Pyruvate (R01286, EC 4.4.1.13). Catalysed by cysteine-S-conjugate beta-lyase: B6N23_08020.
9) L-Homocysteine => L-Methionine. 5-Methyltetrahydrofolate + L-Homocysteine <=> Tetrahydrofolate + L-Methionine (R00946, EC 2.1.1.13). Catalysed by 5-methyltetrahydrofolate--homocysteine methyltransferase: metH (B6N23_00670). Alternatively: 5-Methyltetrahydropteroyltri-L-glutamate + L-Homocysteine <=> Tetrahydropteroyltri-L-glutamate + L-Methionine (R04405, EC 2.1.1.14). Catalysed by 5-methyltetrahydropteroyltriglutamate--homocysteine methyltransferase: metE (B6N23_07665).

Cysteine biosynthesis, methionine => cysteine (module M00609, partly present):
1) L-Methionine => S-Adenosyl-L-methionine. Orthophosphate + Diphosphate + S-Adenosyl-L-methionine <=> ATP + L-Methionine + H2O (R00177, EC 2.5.1.6). Catalysed by S-adenosylmethionine synthetase: metK (B6N23_11350).
2) S-Adenosyl-L-methionine => S-Adenosyl-L-homocysteine. Reaction R10404. No gene is listed for this step.
3) S-Adenosyl-L-homocysteine => S-Ribosyl-L-homocysteine. S-Adenosyl-L-homocysteine + H2O <=> S-Ribosyl-L-homocysteine + Adenine (R00194, EC 3.2.2.9). Catalysed by adenosylhomocysteine nucleosidase: mtnN (B6N23_02440), B6N23_13060.
4) S-Ribosyl-L-homocysteine => L-Homocysteine. S-Ribosyl-L-homocysteine <=> (S)-4,5-Dihydroxypentane-2,3-dione + L-Homocysteine (R01291, EC 4.4.1.21). Catalysed by S-ribosylhomocysteine lyase: luxS (B6N23_02450).
5) L-Homocysteine => L-Cystathionine. Reaction R10305. No gene is listed for this step.
6) L-Cystathionine <=> L-Cysteine. Reaction R01001. No gene is listed for this step.

Further reactions:
* 5'-Methylthioadenosine => 5-Methylthio-D-ribose. 5'-Methylthioadenosine + H2O <=> Adenine + 5-Methylthio-D-ribose (R01401, EC 3.2.2.9). Catalysed by adenosylhomocysteine nucleosidase: mtnN, B6N23_13060.
* 5'-Methylthioadenosine => S-Methyl-5-thio-D-ribose 1-phosphate. 5'-Methylthioadenosine + Orthophosphate <=> Adenine + S-Methyl-5-thio-D-ribose 1-phosphate (R01402, EC 2.4.2.28). Catalysed by purine-nucleoside/S-methyl-5'-thioadenosine phosphorylase / adenosine deaminase: pgeF (B6N23_07860).
* S-Adenosyl-L-homocysteine => L-Homocysteine. S-Adenosyl-L-homocysteine + H2O <=> Adenosine + L-Homocysteine (R00192, EC 3.13.2.1). Catalysed by adenosylhomocysteinase: ahcY (B6N23_11355).
* L-Serine <=> O-Acetyl-L-serine. L-Serine + Acetyl-CoA <=> O-Acetyl-L-serine + CoA (R00586, EC 2.3.1.30). Catalysed by serine O-acetyltransferase: cysE (B6N23_07280).
* Methanethiol => L-Methionine. O-Acetyl-L-homoserine + Methanethiol <=> L-Methionine + Acetate (R00651, EC 2.5.1.49). Catalysed by O-acetylhomoserine (thiol)-lyase: B6N23_02195.
* L-Homoserine => O-Acetyl-L-homoserine. Acetyl-CoA + L-Homoserine <=> CoA + O-Acetyl-L-homoserine (R01776, EC 2.3.1.31). Catalysed by homoserine O-acetyltransferase/O-succinyltransferase: B6N23_07730, B6N23_09025.
* O-Acetyl-L-homoserine => L-Homocysteine. O-Acetyl-L-homoserine + Hydrogen sulfide <=> L-Homocysteine + Acetate (R01287, EC 2.5.1.49). Catalysed by O-acetylhomoserine (thiol)-lyase: B6N23_02195.
* O-Acetyl-L-homoserine => L-Homocysteine. O-Acetyl-L-homoserine + Thiosulfate + Thioredoxin + H+ <=> L-Homocysteine + Sulfite + Thioredoxin disulfide + Acetate (R02026). Catalysed by O-acetylhomoserine (thiol)-lyase: B6N23_02195.
* 2-Oxobutanoate <=> (S)-2-Aminobutanoate. (S)-2-Aminobutanoate + 2-Oxoglutarate <=> 2-Oxobutanoate + L-Glutamate (R10991, EC 2.6.1.42). Catalysed by branched-chain amino acid aminotransferase: B6N23_07610.
* (S)-2-Aminobutanoate => gamma-L-Glutamyl-L-2-aminobutyrate. ATP + L-Glutamate + (S)-2-Aminobutanoate <=> ADP + Orthophosphate + gamma-L-Glutamyl-L-2-aminobutyrate (R10993, EC 6.3.2.2). Catalysed by glutamate---cysteine ligase: gshA (B6N23_14335).
* gamma-L-Glutamyl-L-2-aminobutyrate => Ophthalmate. ATP + gamma-L-Glutamyl-L-2-aminobutyrate + Glycine <=> ADP + Orthophosphate + Ophthalmate (R10994, EC 6.3.2.3). Catalysed by glutathione synthase: gshB (B6N23_09670).
* O-Succinyl-L-homoserine => L-Homocysteine. O-Succinyl-L-homoserine + Hydrogen sulfide <=> L-Homocysteine + Succinate (R01288, EC 2.5.1.-). Catalysed by O-succinylhomoserine sulfhydrylase: B6N23_16790.
* L-Cysteine <=> Pyruvate. L-Cysteine + H2O <=> Hydrogen sulfide + Pyruvate + Ammonia (R00782, EC 4.4.1.13). Catalysed by cysteine-S-conjugate beta-lyase: B6N23_08020.
* 3-Sulfino-L-alanine => 3-Sulfinylpyruvate. 3-Sulfino-L-alanine + 2-Oxoglutarate <=> 3-Sulfinylpyruvate + L-Glutamate (R02619, EC 2.6.1.1). Catalysed by aspartate aminotransferase: B6N23_04275.
* Mercaptopyruvate => Pyruvate. Mercaptopyruvate + Thioredoxin <=> Hydrogen sulfide + Pyruvate + Thioredoxin disulfide (R03105, EC 2.8.1.2). Catalysed by thiosulfate/3-mercaptopyruvate sulfurtransferase: B6N23_03645, B6N23_14740.
* L-Cysteine <=> Mercaptopyruvate. L-Cysteine + 2-Oxoglutarate <=> Mercaptopyruvate + Glutamate (R00896, EC 2.6.1.1). Catalysed by aspartate aminotransferase: B6N23_04275.
* L-Cysteate <=> 3-Sulfopyruvate. L-Cysteate + 2-Oxoglutarate <=> 3-Sulfopyruvate + L-Glutamate (R02433, EC 2.6.1.1). Catalysed by aspartate aminotransferase: B6N23_04275.
* L-Cysteine <=> D-Cysteine (R00903, EC 5.1.1.10). Catalysed by amino-acid racemase: B6N23_03020.
* L-Cystine => Thiocysteine. L-Cystine + H2O <=> Pyruvate + Ammonia + Thiocysteine (R02408, EC 4.4.1.13). Catalysed by cysteine-S-conjugate beta-lyase: B6N23_08020.
* L-Serine => Dehydroalanine. L-Serine <=> Dehydroalanine + H2O (R00590, EC 4.3.1.17). Catalysed by L-serine dehydratase: B6N23_10885.
* O-Phospho-L-serine <=> 3-Phosphonooxypyruvate. O-Phospho-L-serine + 2-Oxoglutarate <=> 3-Phosphonooxypyruvate + L-Glutamate (R04173, EC 2.6.1.52). Catalysed by phosphoserine aminotransferase: serC (B6N23_01845).
* 3-Phosphonooxypyruvate <=> 3-Phospho-D-glycerate. 3-Phospho-D-glycerate + NAD+ <=> 3-Phosphonooxypyruvate + NADH + H+ (R01513, EC 1.1.1.95). Catalysed by D-3-phosphoglycerate dehydrogenase / 2-oxoglutarate reductase: serA (B6N23_09600), B6N23_13120.
* O-Acetyl-L-serine => S-Sulfo-L-cysteine. O-Acetyl-L-serine + Thiosulfate <=> S-Sulfo-L-cysteine + Acetate (R03132, EC 2.5.1.144). Catalysed by S-sulfo-L-cysteine synthase (O-acetyl-L-serine-dependent): cysM (B6N23_03480).
* L-Methionine S-oxide => L-Methionine. L-Methionine + Thioredoxin disulfide + H2O <=> L-Methionine S-oxide + Thioredoxin (R02025, EC 1.8.4.14). Catalysed by L-methionine (R)-S-oxide reductase: B6N23_03935.
* (2R)-3-Sulfolactate <=> 3-Sulfopyruvate. (2R)-3-Sulfolactate + NAD+ <=> 3-Sulfopyruvate + NADH + H+ (R07136, EC 1.1.1.37). Catalysed by malate dehydrogenase: B6N23_14360.

Compounds on the reference map, across all species:
S-Adenosyl-L-methionine; S-Adenosyl-L-homocysteine; Pyruvate; L-Alanine; L-Aspartate; Glutathione; Sulfate; L-Serine; L-Methionine; Sulfite; L-Cysteine; 2-Oxobutanoate; L-Homocysteine; 5'-Methylthioadenosine; 3-Phospho-D-glycerate; L-Homoserine; Hydrogen sulfide; Methanethiol; L-Aspartate 4-semialdehyde; L-Cystine; L-Cysteate; 3-Sulfino-L-alanine; D-Cysteine; Mercaptopyruvate; O-Acetyl-L-serine; O-Phospho-L-serine; O-Acetyl-L-homoserine; O-Phospho-L-homoserine; O-Succinyl-L-homoserine; S-Adenosylmethioninamine; 4-Methylthio-2-oxobutanoic acid; 1-Aminocyclopropane-1-carboxylate; L-Homocystine; Thiocysteine; Dehydroalanine; L-Cystathionine; (S)-2-Aminobutanoate; L-Methionine S-oxide; 4-Phospho-L-aspartate; 5-Methylthio-D-ribose; N-Formylmethionine; 3-Phosphonooxypyruvate; S-Inosyl-L-homocysteine; S-Ribosyl-L-homocysteine; S-Methyl-5-thio-D-ribose 1-phosphate; S-Methyl-5-thio-D-ribulose 1-phosphate; Nicotianamine; Aminoacyl-L-methionine; S-Glutathionyl-L-cysteine; 3-Sulfinylpyruvate; 3-Sulfopyruvate; 3-Mercaptolactate; S-Sulfo-L-cysteine; Ethylene; 3-(Methylthio)propanoate; Sulfur dioxide; 1-Deoxy-D-xylulose 5-phosphate; HSO3-; (S)-3-Sulfolactate; (2R)-3-Sulfolactate; 1,2-Dihydroxy-5-(methylthio)pent-1-en-3-one; 2,3-Diketo-5-methylthiopentyl-1-phosphate; 2-Hydroxy-3-keto-5-methylthiopentenyl-1-phosphate; N-Acyl-L-homoserine lactone; 5'-S-Methyl-5'-thioinosine; gamma-L-Glutamyl-L-2-aminobutyrate; Ophthalmate; S-Methyl-1-thio-D-xylulose 5-phosphate

Related pathways:
* Glycolysis / Gluconeogenesis; Alanine, aspartate and glutamate metabolism; Glycine, serine and threonine metabolism; Valine, leucine and isoleucine biosynthesis; Taurine and hypotaurine metabolism; Glutathione metabolism; Pyruvate metabolism; Propanoate metabolism; Pantothenate and CoA biosynthesis; Terpenoid backbone biosynthesis; Sulfur metabolism
